EMBL GEMs Bifidobacterium aesculapii DSM 26737: Polyprenyl Metabolism
Organism: Bifidobacterium aesculapii DSM 26737
5 reactions and 2 genes.
The model file names no subsystems; reactions are grouped by the subsystem or pathway that their identifiers have in BiGG, VMH, KEGG or MetaCyc, so a group may be only a fragment of its pathway.

reaction | equation | compartment | EC | gene rule | PMID
DCPDPS | Farnesyl diphosphate + 7 Isopentenyl diphosphate -> 7 Diphosphate + (E,E,E,E,E,E,E,Z,Z) Decaprenyl diphosphate | cytosol | - | - | -
UDPDPS2 | Isopentenyl diphosphate + (E,E,E,E,E,E,E,Z,Z) Decaprenyl diphosphate -> Diphosphate + Undecaprenyl diphosphate | cytosol | - | WP_055426919.1 | -
Decaprenyl synthase | Farnesyl diphosphate + 7 Isopentenyl diphosphate -> 7 Diphosphate + All trans Decaprenyl diphosphate | cytosol | 2.5.1.91 | - | -
Undecaprenyl-diphosphate synthase | Isopentenyl diphosphate + All trans Decaprenyl diphosphate -> Diphosphate + Undecaprenyl diphosphate | cytosol | - | WP_055426919.1 | -
2C-methyl-D-erythritol 2,4 cyclodiphosphate dehydratase | 2-C-methyl-D-erythritol 2,4-cyclodiphosphate + H+ -> 1-hydroxy-2-methyl-2-(E)-butenyl 4-diphosphate + H2O | cytosol | - | WP_055426916.1 | -